Alanine, aspartate and glutamate metabolism - Propithecus coquereli (Coquerel's sifaka)
KEGG pathway pcoq00250
Organism: Propithecus coquereli (Coquerel's sifaka) (Eukaryotes > Animals > Mammals > Primates)
Projected from a reference pathway through KEGG orthologs, so not all of it need apply to this organism.
Class: Metabolism > Amino acid metabolism

GABA (gamma-Aminobutyrate) shunt (module M00027, complete in this genome)
Step 1: L-Glutamate => 4-Aminobutanoate. L-Glutamate <=> 4-Aminobutanoate + CO2 (R00261, EC 4.1.1.15). Catalysed by glutamate decarboxylase: GAD2 (105818759), GAD1 (105815588).
Step 2: 4-Aminobutanoate <=> Succinate semialdehyde. 4-Aminobutanoate + 2-Oxoglutarate <=> Succinate semialdehyde + L-Glutamate (R01648, EC 2.6.1.19). Catalysed by 4-aminobutyrate aminotransferase / (S)-3-amino-2-methylpropionate transaminase: ABAT (105813146).
Step 3: Succinate semialdehyde => Succinate. Succinate semialdehyde + NAD+ + H2O <=> Succinate + NADH + H+ (R00713, EC 1.2.1.24). Catalysed by succinate-semialdehyde dehydrogenase: ALDH5A1 (105805717).

Further reactions
- L-Glutamate <=> Ammonia + 2-Oxoglutarate. L-Glutamate + NAD+ + H2O <=> 2-Oxoglutarate + Ammonia + NADH + H+ (R00243, EC 1.4.1.3). Catalysed by glutamate dehydrogenase (NAD(P)+): GLUD1 (105815993).
- L-Glutamate <=> Ammonia + 2-Oxoglutarate. L-Glutamate + NADP+ + H2O <=> 2-Oxoglutarate + Ammonia + NADPH + H+ (R00248, EC 1.4.1.3). Catalysed by glutamate dehydrogenase (NAD(P)+): GLUD1.
- L-Glutamate => L-Glutamine. ATP + L-Glutamate + Ammonia <=> ADP + Orthophosphate + L-Glutamine (R00253, EC 6.3.1.2). Catalysed by glutamine synthetase: GLUL (105806788).
- L-Glutamine => Ammonia + L-Glutamate. L-Glutamine + H2O <=> L-Glutamate + Ammonia (R00256, EC 3.5.1.2, 6.3.5.5). Catalysed by glutaminase: GLS (105813276), GLS2 (105815665); carbamoyl-phosphate synthase / aspartate carbamoyltransferase / dihydroorotase: CAD (105816938).
- Ammonia => Carbamoyl phosphate. 2 ATP + Ammonia + CO2 + H2O <=> 2 ADP + Orthophosphate + Carbamoyl phosphate (R00149, EC 6.3.4.16). Catalysed by carbamoyl-phosphate synthase (ammonia): CPS1 (105823919).
- L-Glutamine => Carbamoyl phosphate. 2 ATP + L-Glutamine + HCO3- + H2O <=> 2 ADP + Orthophosphate + L-Glutamate + Carbamoyl phosphate (R00575, EC 6.3.5.5). Catalysed by carbamoyl-phosphate synthase / aspartate carbamoyltransferase / dihydroorotase: CAD.
- 2-Oxoglutaramate => 2-Oxoglutarate. 2-Oxoglutaramate + H2O <=> 2-Oxoglutarate + Ammonia (R00269, EC 3.5.1.3). Catalysed by omega-amidase: NIT2 (105817231).
- L-Glutamine => D-Glucosamine 6-phosphate. L-Glutamine + D-Fructose 6-phosphate <=> L-Glutamate + D-Glucosamine 6-phosphate (R00768, EC 2.6.1.16). Catalysed by glutamine---fructose-6-phosphate transaminase (isomerizing): GFPT2 (105823639), GFPT1 (105812116).
- L-Glutamine => 5-Phosphoribosylamine. 5-Phosphoribosylamine + Diphosphate + L-Glutamate <=> L-Glutamine + 5-Phospho-alpha-D-ribose 1-diphosphate + H2O (R01072, EC 2.4.2.14). Catalysed by amidophosphoribosyltransferase: PPAT (105807675).
- Citrate => beta-Citryl-L-glutamate. ATP + Citrate + L-Glutamate <=> ADP + Orthophosphate + beta-Citryl-L-glutamate (R10677, EC 6.3.1.17). Catalysed by beta-citrylglutamate/N-acetylaspartylglutamate synthase: RIMKLB (105805100).
- L-Alanine <=> Pyruvate. L-Alanine + 2-Oxoglutarate <=> Pyruvate + L-Glutamate (R00258, EC 2.6.1.2). Catalysed by alanine transaminase: GPT2 (105818093), GPT (105813426).
- L-Alanine => Pyruvate. L-Alanine + Glyoxylate <=> Pyruvate + Glycine (R00369, EC 2.6.1.44). Catalysed by alanine-glyoxylate transaminase / (R)-3-amino-2-methylpropionate-pyruvate transaminase: AGXT2 (105807191); alanine-glyoxylate transaminase / serine-glyoxylate transaminase / serine-pyruvate transaminase: AGXT (105824830).
- 2-Oxosuccinamate => Oxaloacetate. 2-Oxosuccinamate + H2O <=> Oxaloacetate + Ammonia (R00348, EC 3.5.1.3). Catalysed by omega-amidase: NIT2.
- L-Aspartate <=> Oxaloacetate. L-Aspartate + 2-Oxoglutarate <=> Oxaloacetate + L-Glutamate (R00355, EC 2.6.1.1). Catalysed by aspartate aminotransferase, cytoplasmic: GOT1 (105824306), GOT1L1 (105815845); aspartate aminotransferase, mitochondrial: GOT2 (105813200).
- L-Aspartate => Oxaloacetate. L-Aspartate + H2O + Oxygen <=> Oxaloacetate + Ammonia + Hydrogen peroxide (R00357, EC 1.4.3.2). Catalysed by L-amino-acid oxidase: 105812258, IL4I1 (105809415).
- D-Aspartate => Oxaloacetate. D-Aspartate + H2O + Oxygen <=> Oxaloacetate + Ammonia + Hydrogen peroxide (R00359, EC 1.4.3.1). Catalysed by D-aspartate oxidase: DDO (105815952).
- L-Asparagine => L-Aspartate. L-Asparagine + H2O <=> L-Aspartate + Ammonia (R00485, EC 3.5.1.1). Catalysed by L-asparaginase / beta-aspartyl-peptidase: ASRGL1 (105827465).
- L-Aspartate => N-Acetyl-L-aspartate. Acetyl-CoA + L-Aspartate <=> CoA + N-Acetyl-L-aspartate (R00487, EC 2.3.1.17). Catalysed by aspartate N-acetyltransferase: ASPNAT (105826210).
- N-Acetyl-L-aspartate => L-Aspartate. N-Acetyl-L-aspartate + H2O <=> Acetate + L-Aspartate (R00488, EC 3.5.1.15). Catalysed by aspartoacylase: ASPA (105816992).
- L-Aspartate <=> L-Asparagine. ATP + L-Aspartate + L-Glutamine + H2O <=> AMP + Diphosphate + L-Asparagine + L-Glutamate (R00578, EC 6.3.5.4). Catalysed by asparagine synthase (glutamine-hydrolysing): ASNS (105813165).
- L-Aspartate => N6-(1,2-Dicarboxyethyl)-AMP. GTP + IMP + L-Aspartate <=> GDP + Orthophosphate + N6-(1,2-Dicarboxyethyl)-AMP (R01135, EC 6.3.4.4). Catalysed by adenylosuccinate synthase: ADSS1 (105812608), ADSS2 (105810400).
- N6-(1,2-Dicarboxyethyl)-AMP => Fumarate. N6-(1,2-Dicarboxyethyl)-AMP <=> Fumarate + AMP (R01083, EC 4.3.2.2). Catalysed by adenylosuccinate lyase: ADSL (105805237).
- L-Aspartate => N-Carbamoyl-L-aspartate. Carbamoyl phosphate + L-Aspartate <=> Orthophosphate + N-Carbamoyl-L-aspartate (R01397, EC 2.1.3.2). Catalysed by carbamoyl-phosphate synthase / aspartate carbamoyltransferase / dihydroorotase: CAD.
- L-Aspartate => N-(L-Arginino)succinate. ATP + L-Citrulline + L-Aspartate <=> AMP + Diphosphate + N-(L-Arginino)succinate (R01954, EC 6.3.4.5). Catalysed by argininosuccinate synthase: ASS1 (105806567).
- N-(L-Arginino)succinate => Fumarate. N-(L-Arginino)succinate <=> Fumarate + L-Arginine (R01086, EC 4.3.2.1). Catalysed by argininosuccinate lyase: 105807060, 105807061.
- N-Acetyl-L-aspartate => N-Acetylaspartylglutamate. ATP + N-Acetyl-L-aspartate + L-Glutamate <=> ADP + Orthophosphate + N-Acetylaspartylglutamate (R10678, EC 6.3.2.41, 6.3.2.42). Catalysed by beta-citrylglutamate/N-acetylaspartylglutamate synthase: RIMKLB; N-acetylaspartylglutamate/N-acetylaspartylglutamylglutamate synthase: RIMKLA (105812355).
- N-Acetylaspartylglutamate => N-Acetyl-L-aspartate. N-Acetylaspartylglutamate + H2O <=> N-Acetyl-L-aspartate + L-Glutamate (R10687, EC 3.4.17.21). Catalysed by glutamate carboxypeptidase II (folate hydrolase 1): FOLH1B (105808218).
- N-Acetylaspartylglutamate => N-Acetylaspartylglutamylglutamate. ATP + N-Acetylaspartylglutamate + L-Glutamate <=> ADP + Orthophosphate + N-Acetylaspartylglutamylglutamate (R10693, EC 6.3.2.42). Catalysed by N-acetylaspartylglutamate/N-acetylaspartylglutamylglutamate synthase: RIMKLA.
- N-Acetylaspartylglutamylglutamate => N-Acetylaspartylglutamate. N-Acetylaspartylglutamylglutamate + H2O <=> N-Acetylaspartylglutamate + L-Glutamate (R10688, EC 3.4.17.21). Catalysed by glutamate carboxypeptidase II (folate hydrolase 1): FOLH1B.

Compounds on the reference map, across all species
Ammonia; Pyruvate; L-Glutamate; 2-Oxoglutarate; Oxaloacetate; L-Alanine; Succinate; L-Aspartate; L-Glutamine; Fumarate; L-Asparagine; Citrate; Carbamoyl phosphate; Succinate semialdehyde; 4-Aminobutanoate; D-Glucosamine 6-phosphate; D-Aspartate; N-Carbamoyl-L-aspartate; 2-Oxoglutaramate; N-Acetyl-L-aspartate; 2-Oxosuccinamate; 5-Phosphoribosylamine; N-(L-Arginino)succinate; N6-(1,2-Dicarboxyethyl)-AMP; (S)-1-Pyrroline-5-carboxylate; N-Acetylaspartylglutamate; beta-Citryl-L-glutamate; N-Acetylaspartylglutamylglutamate

Modules complete in this genome
- GABA (gamma-Aminobutyrate) shunt (M00027)

Related pathways
- Glycolysis / Gluconeogenesis; Citrate cycle (TCA cycle); Arginine biosynthesis; Purine metabolism; Pyrimidine metabolism; Glycine, serine and threonine metabolism; Arginine and proline metabolism; Histidine metabolism; beta-Alanine metabolism; D-Amino acid metabolism; Glutathione metabolism; Amino sugar and nucleotide sugar metabolism; Pyruvate metabolism; Glyoxylate and dicarboxylate metabolism; Butanoate metabolism; Nicotinate and nicotinamide metabolism; Pantothenate and CoA biosynthesis; Porphyrin metabolism; Nitrogen metabolism
